Photosynthesis > photophosphorylation > chlororespiration > NADH dehydrogenase-like (NDH) complex > lumen subcomplex L > component PnsL5
Oryza sativa ssp. japonica, MapMan bin assignment (PLAZA 5.0)

Identifier: 1.1.8.1.4.5
Parent bin: Photosynthesis > photophosphorylation > chlororespiration > NADH dehydrogenase-like (NDH) complex > lumen subcomplex L

Genes assigned to this bin (1):
- LOC4337539 (photosynthetic NDH subunit of lumenal location 5, chloroplastic)
